MapMan bin: RNA biosynthesis > RNA polymerase II-dependent transcription > transcription co-activation > TAF module shared with SAGA/TFIId complexes > component TAF10
Species: Avicennia marina
Database: MapMan bin assignment (PLAZA 5.0)
Identifier: 15.3.4.1.4
Parent bin: RNA biosynthesis > RNA polymerase II-dependent transcription > transcription co-activation > TAF module shared with SAGA/TFIId complexes

Genes assigned to this bin (2):
- MSTRG.25811
- MSTRG.9875
